Peptidoglycan biosynthesis in Actinoplanes regularis

Class: Cell wall biogenesis. Proteins placed by automatic annotation (unreviewed entries).

Member: D-alanine--D-alanine ligase (EC 6.3.2.4). Genes: ddl (SAMN06264365_101532, A0A238V1Z7), ddl (SAMN06264365_108326, A0A239B543)
  2 D-alanine + ATP = D-alanyl-D-alanine + ADP + phosphate + H(+) [RHEA:11224]
Member: UDP-N-acetylmuramate dehydrogenase (EC 1.3.1.98). Genes: murB (SAMN06264365_120107, A0A239GBH9)
  UDP-N-acetyl-alpha-D-muramate + NADP(+) = UDP-N-acetyl-3-O-(1-carboxyvinyl)-alpha-D-glucosamine + NADPH + H(+) [RHEA:12248]
Member: UDP-N-acetylglucosamine 1-carboxyvinyltransferase (EC 2.5.1.7). Genes: murA (SAMN06264365_101636, A0A238V3K4), murA (SAMN06264365_102632, A0A238WK71)
  phosphoenolpyruvate + UDP-N-acetyl-alpha-D-glucosamine = UDP-N-acetyl-3-O-(1-carboxyvinyl)-alpha-D-glucosamine + phosphate [RHEA:18681]
Member: UDP-N-acetylmuramate--L-alanine ligase (EC 6.3.2.8). Genes: murC (SAMN06264365_102506, A0A238WGL4)
  UDP-N-acetyl-alpha-D-muramate + L-alanine + ATP = UDP-N-acetyl-alpha-D-muramoyl-L-alanine + ADP + phosphate + H(+) [RHEA:23372]
Member: UDP-N-acetylmuramoyl-L-alanyl-D-glutamate--2,6-diaminopimelate ligase (EC 6.3.2.13). Genes: murE (SAMN06264365_102511, A0A238WIN5)
  UDP-N-acetyl-alpha-D-muramoyl-L-alanyl-D-glutamate + meso-2,6-diaminopimelate + ATP = UDP-N-acetyl-alpha-D-muramoyl-L-alanyl-gamma-D-glutamyl-meso-2,6-diaminopimelate + ADP + phosphate + H(+) [RHEA:23676]
Member: UDP-N-acetylmuramoyl-tripeptide--D-alanyl-D-alanine ligase (EC 6.3.2.10). Genes: murF (SAMN06264365_102510, A0A238WIM3)
  D-alanyl-D-alanine + UDP-N-acetyl-alpha-D-muramoyl-L-alanyl-gamma-D-glutamyl-meso-2,6-diaminopimelate + ATP = UDP-N-acetyl-alpha-D-muramoyl-L-alanyl-gamma-D-glutamyl-meso-2,6-diaminopimeloyl-D-alanyl-D-alanine + ADP + phosphate + H(+) [RHEA:28374]
Member: phospho-N-acetylmuramoyl-pentapeptide-transferase (EC 2.7.8.13). Genes: mraY (SAMN06264365_102509, A0A238WGE9)
  UDP-N-acetyl-alpha-D-muramoyl-L-alanyl-gamma-D-glutamyl-meso-2,6-diaminopimeloyl-D-alanyl-D-alanine + di-trans,octa-cis-undecaprenyl phosphate = di-trans,octa-cis-undecaprenyl diphospho-N-acetyl-alpha-D-muramoyl-L-alanyl-D-glutamyl-meso-2,6-diaminopimeloyl-D-alanyl-D-alanine + UMP [RHEA:28386]
Member: undecaprenyldiphospho-muramoylpentapeptide beta-N-acetylglucosaminyltransferase (EC 2.4.1.227). Genes: murG (SAMN06264365_102507, A0A238WGR2)
  di-trans,octa-cis-undecaprenyl diphospho-N-acetyl-alpha-D-muramoyl-L-alanyl-D-glutamyl-meso-2,6-diaminopimeloyl-D-alanyl-D-alanine + UDP-N-acetyl-alpha-D-glucosamine = di-trans,octa-cis-undecaprenyl diphospho-[N-acetyl-alpha-D-glucosaminyl-(1->4)]-N-acetyl-alpha-D-muramoyl-L-alanyl-D-glutamyl-meso-2,6-diaminopimeloyl-D-alanyl-D-alanine + UDP + H(+) [RHEA:31227]
Member: lipid II isoglutaminyl synthase (glutamine-hydrolyzing) (EC 6.3.5.13); glutaminase (EC 3.5.1.2). Genes: gatD (SAMN06264365_102519, A0A238WGA1)
  beta-D-GlcNAc-(1->4)-Mur2Ac(oyl-L-Ala-gamma-D-Glu-L-Lys-D-Ala-D-Ala)-di-trans,octa-cis-undecaprenyl diphosphate + L-glutamine + ATP + H2O = beta-D-GlcNAc-(1->4)-Mur2Ac(oyl-L-Ala-D-isoglutaminyl-L-Lys-D-Ala-D-Ala)-di-trans,octa-cis-undecaprenyl diphosphate + L-glutamate + ADP + phosphate + H(+) [RHEA:57928]
  L-glutamine + H2O = L-glutamate + NH4(+) [RHEA:15889]
Member: lipid II isoglutaminyl synthase (glutamine-hydrolyzing) (EC 6.3.5.13). Genes: murT (SAMN06264365_102518, A0A238WH20)
  beta-D-GlcNAc-(1->4)-Mur2Ac(oyl-L-Ala-gamma-D-Glu-L-Lys-D-Ala-D-Ala)-di-trans,octa-cis-undecaprenyl diphosphate + L-glutamine + ATP + H2O = beta-D-GlcNAc-(1->4)-Mur2Ac(oyl-L-Ala-D-isoglutaminyl-L-Lys-D-Ala-D-Ala)-di-trans,octa-cis-undecaprenyl diphosphate + L-glutamate + ADP + phosphate + H(+) [RHEA:57928]
  beta-D-GlcNAc-(1->4)-Mur2Ac(oyl-L-Ala-gamma-D-Glu-L-Lys-D-Ala-D-Ala)-di-trans,octa-cis-undecaprenyl diphosphate + ATP = beta-D-GlcNAc-(1->4)-Mur2Ac(oyl-L-Ala-gamma-D-O-P-Glu-L-Lys-D-Ala-D-Ala)-di-trans,octa-cis-undecaprenyl diphosphate + ADP [RHEA:59488]
  beta-D-GlcNAc-(1->4)-Mur2Ac(oyl-L-Ala-gamma-D-O-P-Glu-L-Lys-D-Ala-D-Ala)-di-trans,octa-cis-undecaprenyl diphosphate + NH4(+) = beta-D-GlcNAc-(1->4)-Mur2Ac(oyl-L-Ala-D-isoglutaminyl-L-Lys-D-Ala-D-Ala)-di-trans,octa-cis-undecaprenyl diphosphate + phosphate + H(+) [RHEA:57932]
Member: UDP-N-acetyl-alpha-D-muramoyl-L-alanyl-L-glutamate epimerase (EC 5.1.1.23). Genes: murL (SAMN06264365_102330, A0A238WAN9)
  UDP-N-acetyl-alpha-D-muramoyl-L-alanyl-L-glutamate + ATP + H2O = UDP-N-acetyl-alpha-D-muramoyl-L-alanyl-D-glutamate + AMP + diphosphate + H(+) [RHEA:58812]
Member: UDP-N-acetylmuramoyl-L-alanine--L-glutamate ligase (EC 6.3.2.53). Genes: murD2 (SAMN06264365_102329, A0A238WAM9)
  UDP-N-acetyl-alpha-D-muramoyl-L-alanine + L-glutamate + ATP = UDP-N-acetyl-alpha-D-muramoyl-L-alanyl-L-glutamate + ADP + phosphate + H(+) [RHEA:58816]
Other members. Genes: SAMN06264365_10252 (A0A238W0F3), SAMN06264365_104188 (A0A238Y216), SAMN06264365_109220 (A0A239BGU3), SAMN06264365_109219 (A0A239BIP2), SAMN06264365_11129 (A0A239C7J7), SAMN06264365_11895 (A0A239FII4), SAMN06264365_12120 (A0A239GHP4)
